Pyrimidine metabolism - Planococcus daihaiensis
KEGG pathway pdai00240
Organism: Planococcus daihaiensis (Prokaryotes > Bacteria > Bacilli > Planococcus)
The steps and any description are KEGG's general ones. This genome's genes are matched to them by orthology.
Only part of this genome's gene assignments is listed here.
Class: Metabolism > Nucleotide metabolism

Reactions:
- dTMP => dTDP. ATP + dTMP <=> ADP + dTDP (R02094, EC 2.7.4.9). Catalysed by dTMP kinase: tmk (DHX103_07845).
- Uridine => UMP. ATP + Uridine <=> ADP + UMP (R00964, EC 2.7.1.48). Catalysed by uridine kinase: udk (DHX103_15370).
- Uridine => UMP. UTP + Uridine <=> UDP + UMP (R00967). Catalysed by uridine kinase: udk.
- Uridine => UMP. GTP + Uridine <=> GDP + UMP (R00968, EC 2.7.1.48). Catalysed by uridine kinase: udk.
- Uridine => UMP. ITP + Uridine <=> IDP + UMP (R00970). Catalysed by uridine kinase: udk.
- Uridine => UMP. dGTP + Uridine <=> dGDP + UMP (R01880). Catalysed by uridine kinase: udk.
- Uridine => UMP. dTTP + Uridine <=> dTDP + UMP (R02097). Catalysed by uridine kinase: udk.
- Uridine => UMP. dCTP + Uridine <=> dCDP + UMP (R02327). Catalysed by uridine kinase: udk.
- Uridine => UMP. dUTP + Uridine <=> dUDP + UMP (R02332). Catalysed by uridine kinase: udk.
- dUMP => dUDP. ATP + dUMP <=> ADP + dUDP (R02098, EC 2.7.4.9). Catalysed by dTMP kinase: tmk.
- Cytidine => CMP. ATP + Cytidine <=> ADP + CMP (R00513, EC 2.7.1.48). Catalysed by uridine kinase: udk.
- Cytidine => CMP. UTP + Cytidine <=> UDP + CMP (R00516). Catalysed by uridine kinase: udk.
- Cytidine => CMP. GTP + Cytidine <=> GDP + CMP (R00517, EC 2.7.1.48). Catalysed by uridine kinase: udk.
- Cytidine => CMP. dATP + Cytidine <=> dADP + CMP (R01548). Catalysed by uridine kinase: udk.
- Cytidine => CMP. dGTP + Cytidine <=> dGDP + CMP (R02091). Catalysed by uridine kinase: udk.
- Cytidine => CMP. dCTP + Cytidine <=> dCDP + CMP (R02371). Catalysed by uridine kinase: udk.
- Cytidine => CMP. dUTP + Cytidine <=> dUDP + CMP (R02372). Catalysed by uridine kinase: udk.
